A KEGG organism pathway
Organism: Nitrosopumilus sp. K4 (Prokaryotes > Archaea > Nitrososphaerota > Nitrosopumilus)
Genes are placed on KEGG's reference pathway by orthology. The organism may not use every step.

Reactions
L-Selenocysteine => L-Alanine + Hydrogen selenide. L-Selenocysteine + Reduced acceptor <=> Hydrogen selenide + L-Alanine + Acceptor (R03599, EC 4.4.1.16). Catalysed by cysteine desulfurase / selenocysteine lyase: NsoK4_05920, NsoK4_09545.
Selenate => Adenylyl selenate. ATP + Selenate <=> Diphosphate + Adenylyl selenate (R04929, EC 2.7.7.4). Catalysed by sulfate adenylyltransferase: sat (NsoK4_08950).
Selenohomocysteine => L-Selenomethionine. Selenohomocysteine + 5-Methyltetrahydropteroyltri-L-glutamate <=> L-Selenomethionine + Tetrahydropteroyltri-L-glutamate (R09365, EC 2.1.1.13). Catalysed by 5-methyltetrahydrofolate--homocysteine methyltransferase: NsoK4_01635, NsoK4_01640.
L-Selenomethionine => Selenomethionyl-tRNA(Met). ATP + L-Selenomethionine + tRNA(Met) <=> AMP + Diphosphate + Selenomethionyl-tRNA(Met) (R04773, EC 6.1.1.10). Catalysed by methionyl-tRNA synthetase: metG (NsoK4_02945).
Selenite => Hydrogen selenide. Hydrogen selenide + 3 NADP+ + 3 H2O <=> Selenite + 3 NADPH + 5 H+ (R03596, EC 1.8.1.9). Catalysed by thioredoxin reductase (NADPH): trxB (NsoK4_05035).
Methylselenic acid => Methaneselenol. 2 NADPH + 2 H+ + Methylselenic acid <=> 2 NADP+ + 2 H2O + Methaneselenol (R09372, EC 1.8.1.9). Catalysed by thioredoxin reductase (NADPH): trxB.

Name of this pathway: Selenocompound metabolism - Nitrosopumilus sp. K4
KEGG pathway nip00450
Class: Metabolism > Metabolism of other amino acids
